Reactions with no subsystem in unclassified Oscillospiraceae (metagenomic species pangenome msp_1173c) (part 1 of 2)
Subsystem of Gut microbiome atlas model msp_1173c, a genome-scale metabolic model of unclassified Oscillospiraceae (metagenomic species pangenome msp_1173c). It holds 310 reactions.

reaction | equation | compartment | EC | gene rule | PMID
rxn00067: CoA:NAD+ oxidoreductase | NADH + H+ + CoA-disulfide → NAD + 2 CoA | cytosol | 1.8.1.14 | - | -
rxn00070: glutathione:NAD+ oxidoreductase | NADH + H+ + Oxidized glutathione → NAD + 2 GSH | cytosol | 1.8.1.7 | - | -
Biomass_Bacteria | 54.613 H2O + 59.98 ATP + 0.001787 NAD + 4.5e-05 NADH + 0.000335 NADPH + 0.000112 NADP + 0.000168 CoA + 0.01128 NH3 + 0.000223 FAD + 0.000223 Pyridoxal phosphate + 0.000223 S-Adenosyl-L-methionine + 0.000279 Acetyl-CoA + 0.2557 L-Glutamate + 0.000223 Heme + 0.003008 Mn2+ + 0.5953 Glycine + 0.003008 Zn2+ + 0.4991 L-Alanine + 0.2091 GTP + 0.3334 L-Lysine + 0.2342 L-Aspartate + 0.000223 GSH + 0.00376 Sulfate + 0.2874 L-Arginine + 0.1298 CTP + 0.2557 L-Glutamine + 0.2097 L-Serine + 0.000223 TPP + 0.003008 Cu2+ + 0.1493 L-Methionine + 0.1401 UTP + 0.004512 Ca2+ + 0.05523 L-Tryptophan + 0.18 L-Phenylalanine + 0.134 L-Tyrosine + 3.1e-05 Malonyl-CoA + 9.8e-05 Succinyl-CoA + 0.08899 L-Cysteine + 0.000223 Tetrahydrofolate + 0.004512 Cl- + 0.4378 L-Leucine + 0.02481 dATP + 0.03327 Putrescine + 0.0921 L-Histidine + 0.000223 5-10-Methylenetetrahydrofolate + 0.2148 L-Proline + 0.2342 L-Asparagine + 0.003008 Co2+ + 0.4119 L-Valine + 0.2465 L-Threonine + 0.000223 10-Formyltetrahydrofolate + 0.000223 Chorismate + 0.000223 Riboflavin + 0.02561 dGTP + 0.007519 Mg + 0.006744 Spermidine + 0.2823 L-Isoleucine + 0.000223 5-Methyltetrahydrofolate + 0.02561 dCTP + 0.02481 TTP + 0.000223 Siroheme + 5.5e-05 Bactoprenyl diphosphate + 0.006767 Fe2+ + 0.006767 fe3 + 0.001345 two linked disacharide tripeptide murein units (uncrosslinked, middle of chain) + 0.000605 two disacharide linked murein units, tripeptide crosslinked tetrapeptide (A2pm->D-ala) (middle of chain) + 0.005381 two linked disacharide tetrapeptide murein units (uncrosslinked, middle of chain) + 0.005448 two disacharide linked murein units, tetrapeptide corsslinked tetrapeptide (A2pm->D-ala) (middle of chain) + 0.000673 three disacharide linked murein units (tetrapeptide crosslinked tetrapeptide (A2pm->D-ala) & tetrapeptide corsslinked tetrapeptide (A2pm->D-ala)) (middle of chain) → 59.81 ADP + 58.8062 Phosphate + 0.7498 PPi + 59.81 H+ + Biomass | cytosol | - | - | -
rxn00106: Triphosphate phosphohydrolase | Phosphate + PPi → H2O + Triphosphate | cytosol | 3.6.1.25, 3.6.1.1 | - | -
rxn10052: adenylate kinase (Inorganic triphosphate) | AMP + H+ + Triphosphate ⇌ ADP + PPi | cytosol | 2.7.4.3 | - | -
rxn00137: Adenosine 3',5'-bisphosphate 3'(2')-phosphohydrolase | H2O + Adenosine 3-5-bisphosphate → Phosphate + AMP + H+ | cytosol | 3.1.3.7 | - | -
rxn00142: S-Adenosyl-L-homocysteine aminohydrolase | NH3 + S-Inosyl-L-homocysteine → H2O + S-Adenosyl-homocysteine + H+ | cytosol | 3.5.4.28 | - | -
rxn09557: uroporphyrinogen methyltransferase | 2 S-Adenosyl-L-methionine + UroporphyrinogenIII ⇌ 2 S-Adenosyl-homocysteine + 4 H+ + Sirohydrochlorin | cytosol | 2.1.1.107 | - | -
rxn14328: S-adenosyl-L-methionine:dTDP-3-amino-3,4,6-trideoxy-D-glucoseN-methyltransferase (dTDP-D-desosamine-forming) | 2 S-Adenosyl-L-methionine + dTDP-3-amino-3,4,6-trideoxy-D-glucose ⇌ 2 S-Adenosyl-homocysteine + dTDP-alpha-D-desosamine | cytosol | 2.1.1.- | - | -
rxn12221: sirohydrochlorin ferrochelatase | Fe2+ + Sirohydrochlorin ⇌ 2 H+ + Siroheme | cytosol | - | - | -
rxn00231: Acetamide amidohydrolase | H2O + Acetamide → NH3 + Acetate | cytosol | 3.5.1.4 | - | -
rxn05833: Acyl-CoA:acetate CoA-transferase | Acetate + Acyl-CoA ⇌ Acetyl-CoA + Alkanate | cytosol | 2.8.3.8 | - | -
rxn02825: Acetyl-CoA:N-hydroxyarylamine O-acetyltransferase | Acetyl-CoA + N-Hydroxyarylamine → CoA + N-Acetoxyarylamine | cytosol | 2.3.1.118 | - | -
rxn08034: acetyl-CoA:anthranilate acetyltransferase | Acetyl-CoA + Anthranilate → CoA + N-Acetylanthranilate | cytosol | 2.3.1.118 | - | -
rxn08733: Acetyl-CoA:hexanoate-CoA transferase | Acetyl-CoA + Hexanoate ⇌ Acetate + Hexanoyl-CoA | cytosol | 2.8.3.8 | - | -
rxn11588: Acetyl-CoA:N-hydroxyarylamine O-acetyltransferase | Acetyl-CoA + N-Hydroxyarylamine → CoA + N-(Acetyloxy)benzenamine | cytosol | 2.3.1.118 | - | -
rxn00558: D-Glucose-6-phosphate ketol-isomerase | D-glucose-6-phosphate ⇌ D-fructose-6-phosphate | cytosol | 5.3.1.9 | - | -
rxn00551: Pyrophosphate:D-fructose-6-phosphate 1-phosphotransferase | PPi + D-fructose-6-phosphate → Phosphate + H+ + D-fructose-1,6-bisphosphate | cytosol | 2.7.1.90 | - | -
rxn00554: CTP:D-fructose-6-phosphate 1-phosphotransferase | CTP + D-fructose-6-phosphate → CDP + D-fructose-1,6-bisphosphate | cytosol | 2.7.1.11 | - | -
rxn00411: CTP:pyruvate O2-phosphotransferase | Phosphoenolpyruvate + CDP → Pyruvate + CTP | cytosol | 2.7.1.40 | - | -
rxn00950: Cystathionine L-homocysteine-lyase (deaminating) | H2O + Cystathionine ⇌ NH3 + Pyruvate + Homocysteine | cytosol | 4.4.1.8 | - | -
rxn02185: 2-Acetolactate pyruvate-lyase (carboxylating) | TPP + ALCTT ⇌ Pyruvate + 2-Hydroxyethyl-ThPP | cytosol | 2.2.1.6 | - | -
rxn05938 | CoA + Pyruvate + Oxidizedferredoxin → CO2 + Acetyl-CoA + H+ + Reducedferredoxin | cytosol | 1.2.7.1 | - | -
rxn05940: 2-oxobutanoate:ferredoxin 2-oxidoreductase (CoA-propionylating) | CoA + 2-Oxobutyrate + Oxidizedferredoxin ⇌ CO2 + H+ + Propionyl-CoA + Reducedferredoxin | cytosol | 1.2.7.1, 1.2.7.2 | - | -
rxn10951: PDH2 | CoA + Pyruvate + FMN + H+ → CO2 + Acetyl-CoA + FMNH2 | cytosol | 1.2.7.1 | - | -
rxn11007: TMDSf | 5-10-Methylenetetrahydrofolate + dUMP + FMNH2 ⇌ FMN + Tetrahydrofolate + dTMP | cytosol | 2.1.1.45 | - | -
rxn90004 | Pyruvate + dCTP ⇌ Phosphoenolpyruvate + dCDP | cytosol | 2.7.1.40 | - | -
rxn00460: UTP:pyruvate O2-phosphotransferase | UDP + Phosphoenolpyruvate → Pyruvate + UTP | cytosol | 2.7.1.40 | - | -
rxn90005 | Pyruvate + TTP ⇌ Phosphoenolpyruvate + dTDP | cytosol | 2.7.1.40 | - | -
rxn00517: ITP:pyruvate O2-phosphotransferase | Phosphoenolpyruvate + IDP → Pyruvate + ITP | cytosol | 2.7.1.40 | - | -
rxn00557: ITP:D-fructose-6-phosphate 1-phosphotransferase | ITP + D-fructose-6-phosphate → IDP + D-fructose-1,6-bisphosphate | cytosol | 2.7.1.11 | - | -
rxn08067: adentylate kinase (ITP) | AMP + ITP ⇌ ADP + IDP | cytosol | 2.7.4.3 | - | -
rxn01348: ITP:Sedoheptulose 7-phosphate 1-phosphotransferase | ITP + Sedoheptulose7-phosphate → IDP + Sedoheptulose 1,7-bisphosphate | cytosol | 2.7.1.11 | - | -
rxn00556: UTP:D-fructose-6-phosphate 1-phosphotransferase | UTP + D-fructose-6-phosphate → UDP + D-fructose-1,6-bisphosphate | cytosol | 2.7.1.11 | - | -
rxn01347: UTP:Sedoheptulose 7-phosphate 1-phosphotransferase | UTP + Sedoheptulose7-phosphate → UDP + Sedoheptulose 1,7-bisphosphate | cytosol | 2.7.1.11 | - | -
rxn09486: UDP-N-acetylglucosamine diphosphorylase | UTP + N-Acetyl-D-glucosamine1-phosphate ⇌ PPi + UDP-N-acetyl-D-galactosamine | cytosol | 2.7.7.23 | - | -
rxn09340: UDP-N-acetyl-D-galactosamine pyrophosphohydrolase (periplasm) | H2O + UDP-N-acetyl-D-galactosamine → UMP + N-Acetyl-D-galactosamine 1-phosphate | cytosol | 3.6.1.45 | - | -
rxn03902: UDPMurAc(oyl-L-Ala-D-gamma-Glu-L-Lys-D-Ala-D-Ala):undecaprenyl- | Undecaprenylphosphate + UDP-N-acetylmuramoyl-L-alanyl-D-glutamyl-L-lysyl-D-alanyl-D-alanine ⇌ UMP + N-acetylmuramoyl-L-alanyl-D-glutamyl-L-lysyl-D-alanyl-D-alanine-diphosphoundecaprenol | cytosol | 2.7.8.13 | - | -
rxn03405: UDP-N-acetylglucosamine-N-acetylmuramyl-(pentapeptide)pyrophosphoryl-undecaprenol N-acetylglucosamine transferase | UDP-N-acetylglucosamine + N-acetylmuramoyl-L-alanyl-D-glutamyl-L-lysyl-D-alanyl-D-alanine-diphosphoundecaprenol ⇌ UDP + Undecaprenyl-diphospho-N-acetylmuramoyl-(N-acetylglucosamine)-L-alanyl-D-glutamyl-L-lysyl-D-alanyl-D-alanine | cytosol | 2.4.1.227 | - | -
rxn03406: Undecaprenyl-diphospho-N-acetylmuramoyl-(N-acetylglucosamine)- | ATP + NH3 + Undecaprenyl-diphospho-N-acetylmuramoyl-(N-acetylglucosamine)-L-alanyl-D-glutamyl-L-lysyl-D-alanyl-D-alanine → ADP + Phosphate + H+ + Undecaprenyl-diphospho-N-acetylmuramoyl-(N-acetylglucosamine)-L-alanyl-D-glutaminyl-L-lysyl-D-alanyl-D-alanine | cytosol | 6.3.1.2 | - | -
rxn03194: (S)-2-Aceto-2-hydroxybutanoate pyruvate-lyase (carboxylating) | 2-Oxobutyrate + 2-Hydroxyethyl-ThPP → TPP + 2-Aceto-2-hydroxybutanoate | cytosol | 2.2.1.6 | - | -
rxn04676: D-xylulose-5-phosphate:thiamin diphosphate | TPP + D-Xylulose5-phosphate ⇌ Glyceraldehyde3-phosphate + 2-(1,2-Dihydroxyethyl)-TPP | cytosol | 2.2.1.1, 2.2.1.3 | - | -
rxn04678: D-Sedoheptulose-7-phosphate:thiamin diphosphate | TPP + Sedoheptulose7-phosphate ⇌ ribose-5-phosphate + 2-(1,2-Dihydroxyethyl)-TPP | cytosol | 2.2.1.1 | - | -
rxn01346: CTP:Sedoheptulose 7-phosphate 1-phosphotransferase | CTP + Sedoheptulose7-phosphate → CDP + Sedoheptulose 1,7-bisphosphate | cytosol | 2.7.1.11 | - | -
rxn08306: CDP-diacylglycerol synthetase (n-C12:0) | CTP + 1,2-didodecanoyl-sn-glycerol 3-phosphate ⇌ PPi + CDP-1,2-didodecanoylglycerol | cytosol | 2.7.7.41 | - | -
rxn08307: CDP-diacylglycerol synthetase (n-C14:0) | CTP + 1,2-ditetradecanoyl-sn-glycerol 3-phosphate ⇌ PPi + CDP-1,2-ditetradecanoylglycerol | cytosol | 2.7.7.41 | - | -
rxn08308: CDP-diacylglycerol synthetase (n-C14:1) | CTP + 1,2-ditetradec-7-enoyl-sn-glycerol 3-phosphate ⇌ PPi + CDP-1,2-ditetradec-7-enoylglycerol | cytosol | 2.7.7.41 | - | -
rxn08309: CDP-diacylglycerol synthetase (n-C16:0) | CTP + 1,2-dihexadecanoyl-sn-glycerol 3-phosphate ⇌ PPi + CDP-1,2-dihexadecanoylglycerol | cytosol | 2.7.7.41 | - | -
rxn08310: CDP-diacylglycerol synthetase (n-C16:1) | CTP + 1,2-dihexadec-9-enoyl-sn-glycerol 3-phosphate ⇌ PPi + CDP-1,2-dihexadec-9-enoylglycerol | cytosol | 2.7.7.41 | - | -
rxn08311: CDP-diacylglycerol synthetase (n-C18:0) | CTP + 1,2-dioctadecanoyl-sn-glycerol 3-phosphate ⇌ PPi + CDP-1,2-dioctadecanoylglycerol | cytosol | 2.7.7.41 | - | -
rxn08312: CDP-diacylglycerol synthetase (n-C18:1) | CTP + 1,2-dioctadec-11-enoyl-sn-glycerol 3-phosphate ⇌ PPi + CDP-1,2-dioctadec-11-enoylglycerol | cytosol | 2.7.7.41 | - | -
rxn09237: ribonucleoside-triphosphate reductase (CTP) (flavodoxin) | CTP + flavodoxin (reduced) ⇌ H2O + dCTP + flavodoxin (oxidized) | cytosol | - | - | -
rxn08519: flavodoxin reductase (NADPH) | NADPH + H+ + flavodoxin (oxidized) ⇌ NADP + flavodoxin (reduced) | cytosol | 1.18.1.2 | - | -
rxn09235: ribonucleoside-triphosphate reductase (ATP) (flavodoxin) | ATP + flavodoxin (reduced) ⇌ H2O + dATP + flavodoxin (oxidized) | cytosol | - | - | -
rxn90003 | H+ + dATP + 3-Phosphoglycerate ⇌ dADP + 1,3-Bisphospho-D-glycerate | cytosol | 2.7.2.3 | - | -
rxn90002 | H+ + 3-Phosphoglycerate + dGTP ⇌ 1,3-Bisphospho-D-glycerate + dGDP | cytosol | 2.7.2.3 | - | -
rxn09616: mevalonate kinase (ctp) | CTP + Mevalonic acid → CDP + 5-phosphomevalonate | cytosol | 2.7.1.36 | - | -
rxn10003: phosphopantothenate-cysteine ligase | CTP + L-Cysteine + 4-phosphopantothenate → Phosphate + H+ + CDP + (R)-4'-Phosphopantothenoyl-L-cysteine | cytosol | 6.3.2.5 | - | -
rxn10220: isoheptadecanoyl-phosphatidate cytidylyltransferase | CTP + 1,2-diisoheptadecanoyl-sn-glycerol 3-phosphate ⇌ PPi + CDP-1,2-diisoheptadecanoylglycerol | cytosol | 2.7.7.41 | - | -
rxn10221: anteisoheptadecanoyl-phosphatidate cytidylyltransferase | CTP + 1,2-dianteisoheptadecanoyl-sn-glycerol 3-phosphate ⇌ PPi + CDP-1,2-dianteisoheptadecanoylglycerol | cytosol | 2.7.7.41 | - | -
rxn10222: isotetradecanoyl-phosphatidate cytidylyltransferase | CTP + 1,2-diisotetradecanoyl-sn-glycerol 3-phosphate ⇌ PPi + CDP-1,2-diisotetradecanoylglycerol | cytosol | 2.7.7.41 | - | -
rxn10223: isopentadecanoyl-phosphatidate cytidylyltransferase | CTP + 1,2-diisopentadecanoyl-sn-glycerol 3-phosphate ⇌ PPi + CDP-1,2-diisopentadecanoylglycerol | cytosol | 2.7.7.41 | - | -
rxn10224: anteisopentadecanoyl-phosphatidate cytidylyltransferase | CTP + 1,2-dianteisopentadecanoyl-sn-glycerol 3-phosphate ⇌ PPi + CDP-1,2-dianteisopentadecanoylglycerol | cytosol | 2.7.7.41 | - | -
rxn10225: isohexadecanoyl-phosphatidate cytidylyltransferase | CTP + 1,2-diisohexadecanoyl-sn-glycerol 3-phosphate ⇌ PPi + CDP-1,2-diisohexadecanoylglycerol | cytosol | 2.7.7.41 | - | -
rxn00743: Glycerone phosphate phosphohydrolase (alkaline optimum) | H2O + Glycerone-phosphate → Phosphate + H+ + Glycerone | cytosol | 3.1.3.1 | - | -
rxn00796: Dethiobiotin:sulfur sulfurtransferase | 2 S + Dethiobiotin → BIOT + H2S | cytosol | 2.8.1.6 | - | -
rxn00909: 5-Methyltetrahyfrofolate:(acceptor) oxidoreductase | 5-10-Methylenetetrahydrofolate + FADH2 ⇌ FAD + 5-Methyltetrahydrofolate | cytosol | 1.5.1.20, 1.7.99.5 | - | -
rxn00925: Phenol sulfate sulfohydrolase | H2O + Arylsulfate → Sulfate + H+ + Phenol | cytosol | 3.1.6.1 | - | -
rxn09240: Sulfate adenyltransferase | H2O + ATP + GTP + Sulfate → Phosphate + PPi + GDP + APS | cytosol | 2.7.7.4 | - | -
rxn00955: S-(5-deoxy-D-ribos-5-yl)-L-homocysteine homocysteine-lyase | H2O + S-Ribosylhomocysteine → D-Ribose + Homocysteine | cytosol | 4.4.1.21 | - | -
rxn00973: citrate hydro-lyase | Citrate ⇌ Isocitrate | cytosol | 4.2.1.3 | - | -
rxn01228: Lactose 6-phosphate galactohydrolase | H2O + Lactose-6-phosphate → Phosphate + H+ + LACT | cytosol | 3.2.1.23 | - | -
rxn00816: Lactose galactohydrolase | H2O + LACT → D-Glucose + Galactose | cytosol | 3.2.1.108, 3.2.1.23 | - | -
rxn08129: Amylomaltase (maltohexaose) | Maltose + Maltohexaose ⇌ D-Glucose + Maltoheptaose | cytosol | 2.4.1.25 | - | -
rxn09502: Glucokinase | ATP + D-Glucose → ADP + beta-D-Glucose 6-phosphate | cytosol | 2.7.1.2 | - | -
rxn09978: beta-glucosidase (methyl-alpha-D-glucoside) | H2O + alpha-Methyl-D-glucoside ⇌ D-Glucose + Methanol | cytosol | 3.2.1.21 | - | -
rxn09979: beta-glucosidase | H2O + beta-Methylglucoside ⇌ D-Glucose + Methanol | cytosol | 3.2.1.21 | - | -
rxn06196: Protein-L-glutamate-O4-methyl-ester acylhydrolase | H2O + Protein glutamate methyl ester ⇌ H+ + Methanol + Protein glutamate | cytosol | 3.1.1.61 | - | -
rxn06195: S-Adenosyl-L-methionine:protein-L-glutamate O-methyltransferase | S-Adenosyl-L-methionine + Protein glutamate → S-Adenosyl-homocysteine + Protein glutamate methyl ester | cytosol | 2.1.1.80 | - | -
rxn01241: Dihydrolipoamide:NAD+ oxidoreductase | NAD + Dihydrolipoamide ⇌ NADH + H+ + Lipoamide | cytosol | 1.8.1.4 | - | -
rxn01321: N-Acyl-O-acetylneuraminate O-acetylesterase | H2O + N-Acetyl-O-acetylneuraminate → Acetate + H+ + Neu5Ac | cytosol | 3.1.1.53 | - | -
rxn01562: Pyrimidine-5'-nucleotide phosphoribo(deoxyribo)hydrolase | H2O + Pyrimidine 5'-nucleotide → 3 H+ + ribose-5-phosphate + Pyrimidine | cytosol | 3.2.2.10 | - | -
rxn01741: Shikimate:NADP+ 5-oxidoreductase | NADPH + H+ + 5-Dehydroshikimate → NADP + Shikimate | cytosol | 1.1.1.25 | - | -
rxn01855: Cyclopentanol:NAD+ oxidoreductase | NADH + H+ + Cyclopentanone → NAD + Cyclopentanol | cytosol | 1.1.1.163 | - | -
rxn02046: D-O-Phosphoserine phosphohydrolase | H2O + D-O-Phosphoserine → Phosphate + H+ + D-Serine | cytosol | 3.1.3.3 | - | -
rxn02106: 2-Propyn-1-al:NAD+ oxidoreductase | H2O + NAD + 2-Propyn-1-al → NADH + 2 H+ + Propynoate | cytosol | 1.2.1.3 | - | -
rxn02138: dTDPglucose 4-epimerase | dTDPglucose ⇌ dTDP-galactose | cytosol | 5.1.3.2 | - | -
rxn02187: 2-Acetolactate methylmutase | 2-Oxo-3-hydroxyisovalerate → ALCTT | cytosol | 5.4.99.3, 1.1.1.86 | - | -
rxn02195: 3'-Ribonucleotide phosphohydrolase | H2O + 3'-Ribonucleotide → Phosphate + H+ + Ribonucleoside | cytosol | 3.1.3.6 | - | -
rxn02339: 4-Hydroxy-L-glutamate:2-oxoglutarate aminotransferase | 2-Oxoglutarate + 4-Hydroxy-L-glutamate ⇌ L-Glutamate + 4-Hydroxy-2-oxoglutarate | cytosol | 2.6.1.23, 2.6.1.1 | - | -
rxn01210: 10-Formyltetrahydrofolate:L-glutamate ligase (ADP-forming) | ATP + L-Glutamate + 10-Formyltetrahydrofolate → ADP + Phosphate + H+ + 10-Formyl-THF-L-glutamate | cytosol | 6.3.2.12, 6.3.2.17 | - | -
rxn06882: 10-Formyltetrahydrofolyl L-glutamate:L-glutamate gamma-ligase | ATP + L-Glutamate + 10-Formyl-THF-L-glutamate → ADP + Phosphate + H+ + 10-Formyl-THF-polyglutamate | cytosol | 6.3.2.17 | - | -
rxn02454: Nucleoside-2',3'-cyclic-phosphate 3'-nucleotidohydrolase | H2O + 2',3'-Cyclic nucleotide → Nucleoside 3'-phosphate | cytosol | 3.1.4.16 | - | -
rxn02581: Galactosylglycerol galactohydrolase | H2O + Galactosylglycerol → Glycerol + Galactose | cytosol | 3.2.1.23 | - | -
rxn02849: L-Glutaminyl-peptide gamma-gluramyltransferase (cyclizing) | H+ + L-Glutaminyl-peptide → NH3 + 5-Oxoprolyl-peptide | cytosol | 2.3.2.5 | - | -
rxn02875: N-Acetylmuramoyl-Ala amidohydrolase | H2O + N-Acetylmuramoyl-Ala ⇌ L-Alanine + N-Acetyl-D-muramoate | cytosol | 3.5.1.28 | - | -
rxn14346: N-Acetylmuramoyl-Ala amidohydrolase | H2O + N-Acetylmuramoyl-Ala ⇌ L-Alanine + N-Acetylmuramate | cytosol | 3.5.1.28 | - | -
rxn02922: Trihexosylceramide N-acetylhexosaminohydrolase | H2O + Globoside → N-Acetyl-D-chondrosamine + Trihexosylceramide | cytosol | 3.2.1.52 | - | -
rxn02936: 3-Phospho-D-erythronate hydro-lyase | 3-Phospho-D-erythronate ⇌ H2O + Phosphoenol-4-deoxy-3-tetrulosonate | cytosol | 4.2.1.11 | - | -
rxn02990: (S)-4-Amino-5-oxopentanoate:NADP+ 5-oxidoreductase | NADP + Phosphate + L-Glutamate1-semialdehyde ⇌ NADPH + L-Glutamyl 1-phosphate | cytosol | 1.2.1.41 | - | -
rxn03094: Glycodeoxycholate amidohydrolase | H2O + Glycodeoxycholate ⇌ Glycine + Deoxycholate | cytosol | 3.5.1.24 | - | -
rxn09631: thiazole phosphate synthesis (xylulose 5-phosphate), yeast-specific | Glycine + H+ + L-Cysteine + D-Xylulose5-phosphate + O-Acetyl-L-homoserine → 3 H2O + CO2 + NH3 + Pyruvate + Acetate + GABA + 4-Methyl-5--2-phosphoethyl-thiazole | cytosol | - | - | -
rxn03095: Taurodeoxycholate amidohydrolase | H2O + Taurodeoxycholate ⇌ Taurine + Deoxycholate | cytosol | 3.5.1.24 | - | -
rxn03282 | NAD + 5beta-Cholestane-3alpha,7alpha,26-triol ⇌ NADH + H+ + 3alpha,7alpha-Dihydroxy-5beta-cholestan-26-al | cytosol | 1.1.1.1 | - | -
rxn03106: 3alpha,7alpha-Dihydroxy-5beta-cholestan-26-al:NAD+ oxidoreductase | H2O + NAD + 3alpha,7alpha-Dihydroxy-5beta-cholestan-26-al → NADH + 2 H+ + 3alpha,7alpha-Dihydroxy-5beta-cholestanate | cytosol | 1.2.1.3 | - | -
rxn03288: Propanoyl-CoA:acetyl-CoA C-acyltransferase | CoA + 3alpha,7alpha-Dihydroxy-5beta-24-oxocholestanoyl-CoA → Propionyl-CoA + Chenodeoxyglycocholoyl-CoA | cytosol | 2.3.1.16 | - | -
rxn03372: ATP:adenylylsulfate 3'-phosphotransferase | ATP + Adenylylselenate ⇌ ADP + H+ + 3'-Phosphoadenylylselenate | cytosol | 2.7.1.25 | - | -
rxn03374: Selenocystathionine Lysteine-lyase (deaminating) | H2O + Selenocystathionine ⇌ NH3 + 2-Oxobutyrate + Selenocysteine | cytosol | 4.4.1.1 | - | -
rxn03409: Undecaprenyl-diphospho-N-acetylmuramoyl-(N-acetylglucosamine)- | ATP + NH3 + Undecaprenyl-diphospho-N-acetylmuramoyl--N-acetylglucosamine-L-ala-D-glu-meso-2-6-diaminopimeloyl-D-ala-D-ala → ADP + Phosphate + H+ + Undecaprenyl-diphospho-N-acetylmuramoyl-(N-acetylglucosamine)-L-alanyl-D-glutaminyl-meso-2,6-diaminopimeloyl-D-alanyl-D-alanine | cytosol | 6.3.1.2 | - | -
rxn03462: Gal-beta1->3GalNAc-beta1->4Gal-beta1->4Glc-beta1->1'Cer | H2O + GA1 → Galactose + GA2 | cytosol | 3.2.1.23 | - | -
rxn02495: beta-D-Galactosyl-1,4-beta-D-glucosylceramide | H2O + GA2 → N-Acetyl-D-chondrosamine + LacCer | cytosol | 3.2.1.52 | - | -
rxn03465: Acylneuraminyl hydrolase | H2O + GQ1 → Neu5Ac + GT1b | cytosol | 3.2.1.18 | - | -
rxn03467 | H2O + GT1b → Neu5Ac + GD1b | cytosol | 3.2.1.18 | - | -
rxn03548 | trans-3-Chloro-2-propene-1-ol → 2 H+ + 3-Chloroallyl aldehyde | cytosol | 1.1.1.1 | - | -
rxn03553: ADPglucose:sn-glycerol-3-phosphate 2-beta-D-glucosyltransferase | H2O + 3-Chloroallyl aldehyde → 3 H+ + cis-3-Chloroacrylic acid | cytosol | 1.2.1.3 | - | -
rxn03549 | cis-3-Chloro-2-propene-1-ol → 2 H+ + 3-Chloroallyl aldehyde | cytosol | 1.1.1.1 | - | -
rxn03891: trans-hexaprenyltranstransferase | Isopentenyldiphosphate + all-trans-Hexaprenyl diphosphate → PPi + all-trans-Heptaprenyl diphosphate | cytosol | 2.5.1.30 | - | -
rxn03964: (R)-2-Hydroxyacid:NADP+ oxidoreductase | NADP + (S)-3-Sulfolactate ⇌ NADPH + H+ + 3-Sulfopyruvate | cytosol | 1.1.1.272 | - | -
rxn04960: CoA:NADP+ oxidoreductase | NADPH + H+ + CoA-disulfide → NADP + 2 CoA | cytosol | 1.8.1.14 | - | -
rxn05030: di-trans,poly-cis-decaprenyl-diphosphate:isopentenyl-diphosphate | Isopentenyldiphosphate + all trans Decaprenyl diphosphate → PPi + Bactoprenyl diphosphate | cytosol | 2.5.1.31 | - | -
rxn08958: murein polymerizing transglycosylase 2 (three linked units) | Undecaprenyl-diphospho-N-acetylmuramoyl--N-acetylglucosamine-L-ala-D-glu-meso-2-6-diaminopimeloyl-D-ala-D-ala + two linked disacharide pentapeptide murein units (uncrosslinked, middle of chain) ⇌ Bactoprenyl diphosphate + three linked disacharide pentapeptide murein units (uncrosslinked, middle of chain) | cytosol | - | - | -
rxn08889: murein crosslinking transpeptidase 1A:(A2pm->D-ala) (periplasm) | three linked disacharide pentapeptide murein units (uncrosslinked, middle of chain) ⇌ 2 D-Alanine + three disacharide linked murein units (pentapeptide crosslinked tetrapeptide (A2pm->D-ala) tetrapeptide corsslinked tetrapeptide (A2pm->D-ala)) (middle of chain) | cytosol | - | - | -
rxn08890: murein D,D-carboxypeptidase (murein5px4p) (periplasm) | H2O + two disacharide linked murein units, pentapeptide crosslinked tetrapeptide (A2pm->D-ala) (middle of chain) ⇌ D-Alanine + two disacharide linked murein units, tetrapeptide corsslinked tetrapeptide (A2pm->D-ala) (middle of chain) | cytosol | 3.4.16.4 | - | -
rxn08891: murein D,D-carboxypeptidase (murein5px4px4p) (periplasm) | H2O + three disacharide linked murein units (pentapeptide crosslinked tetrapeptide (A2pm->D-ala) tetrapeptide corsslinked tetrapeptide (A2pm->D-ala)) (middle of chain) ⇌ D-Alanine + three disacharide linked murein units (tetrapeptide crosslinked tetrapeptide (A2pm->D-ala) & tetrapeptide corsslinked tetrapeptide (A2pm->D-ala)) (middle of chain) | cytosol | 3.4.16.4 | - | -
rxn08892: murein D,D-carboxypeptidase (murein5p5p) (periplasm) | H2O + two linked disacharide pentapeptide murein units (uncrosslinked, middle of chain) ⇌ D-Alanine + two linked disacharide pentapeptide and tetrapeptide murein units (uncrosslinked, middle of chain) | cytosol | 3.4.16.4 | - | -
rxn08893: murein D,D-carboxypeptidase (murein5p4p) (periplasm) | H2O + two linked disacharide pentapeptide and tetrapeptide murein units (uncrosslinked, middle of chain) ⇌ D-Alanine + two linked disacharide tetrapeptide murein units (uncrosslinked, middle of chain) | cytosol | 3.4.16.4 | - | -
rxn08894: murein D,D-carboxypeptidase (murein5p3p) (periplasm) | H2O + two linked disacharide pentapeptide and tripeptide murein units (uncrosslinked, middle of chain) ⇌ D-Alanine + two linked disacharide tetrapeptide and tripeptide murein units (uncrosslinked, middle of chain) | cytosol | 3.4.16.4 | - | -
rxn08929: murein L,D-carboxypeptidase (murein4p3p) (periplasm) | H2O + two linked disacharide tetrapeptide and tripeptide murein units (uncrosslinked, middle of chain) ⇌ D-Alanine + two linked disacharide tripeptide murein units (uncrosslinked, middle of chain) | cytosol | 3.4.17.13 | - | -
rxn08897: murein D,D-endopeptidase (murein5px4p) (periplasm) | H2O + two disacharide linked murein units, pentapeptide crosslinked tetrapeptide (A2pm->D-ala) (middle of chain) ⇌ two linked disacharide pentapeptide and tetrapeptide murein units (uncrosslinked, middle of chain) | cytosol | - | - | -
rxn05050: 5'-ribonucleotide phosphohydrolase | H2O + 5'-Ribonucleotide → Phosphate + H+ + Ribonucleoside | cytosol | 3.1.3.5 | - | -
rxn05247: FACOAL140(ISO) | ATP + CoA + H+ + fa1 → PPi + AMP + fa1coa | cytosol | 6.2.1.3 | - | -
rxn05269: G3POA_BS | Glycerol-3-phosphate + 0.1 Palmitoyl-CoA + 0.03 strcoa + 0.03 Myristoyl-CoA + 0.07 fa11coa + 0.17 fa12coa + 0.01 fa1coa + 0.2 fa3coa + 0.34 fa4coa + 0.05 fa6coa ⇌ CoA + 0.01 1ag3p_BS | cytosol | 2.3.1.15 | - | -
rxn10410: glycerol-3-phosphate O-acyltransferase | Glycerol-3-phosphate + 0.1 Palmitoyl-CoA + 0.03 strcoa + 0.03 Myristoyl-CoA + 0.07 Iso-C17:0 CoA + 0.17 Anteiso-C17:0 CoA + 0.01 Iso-C14:0 CoA + 0.2 Iso-C15:0 CoA + 0.34 Anteiso-C15:0 CoA + 0.05 Iso-C16:0 CoA ⇌ CoA + 0.01 1ag3p_BS | cytosol | 2.3.1.15 | - | -
rxn10207: isotetradecanoyl-glycerol-3-phosphate O-acyltransferase | Glycerol-3-phosphate + fa1coa → CoA + 1-isotetradecanoyl-sn-glycerol 3-phosphate | cytosol | 2.3.1.15 | - | -
rxn05248: FACOAL150(anteiso) | ATP + CoA + H+ + fa4 → PPi + AMP + fa4coa | cytosol | 6.2.1.3 | - | -
rxn10209: anteisopentadecanoyl-glycerol-3-phosphate O-acyltransferase | Glycerol-3-phosphate + fa4coa → CoA + 1-anteisopentadecanoyl-sn-glycerol 3-phosphate | cytosol | 2.3.1.15 | - | -
rxn05249: FACOAL150(ISO) | ATP + CoA + H+ + fa3 → PPi + AMP + fa3coa | cytosol | 6.2.1.3 | - | -
rxn10208: isopentadecanoyl-glycerol-3-phosphate O-acyltransferase | Glycerol-3-phosphate + fa3coa → CoA + 1-isopentadecanoyl-sn-glycerol 3-phosphate | cytosol | 2.3.1.15 | - | -
rxn05250: FACOAL160(ISO) | ATP + CoA + H+ + fa6 → PPi + AMP + fa6coa | cytosol | 6.2.1.3 | - | -
rxn10210: isohexadecanoyl-glycerol-3-phosphate O-acyltransferase | Glycerol-3-phosphate + fa6coa → CoA + 1-isohexadecanoyl-sn-glycerol 3-phosphate | cytosol | 2.3.1.15 | - | -
rxn05251: FACOAL170(anteiso) | ATP + CoA + H+ + fa12 → PPi + AMP + fa12coa | cytosol | 6.2.1.3 | - | -
rxn10206: anteisoheptadecanoyl-glycerol-3-phosphate O-acyltransferase | Glycerol-3-phosphate + fa12coa → CoA + 1-anteisoheptadecanoyl-sn-glycerol 3-phosphate | cytosol | 2.3.1.15 | - | -
rxn05252: FACOAL170(ISO) | ATP + CoA + H+ + fa11 → PPi + AMP + fa11coa | cytosol | 6.2.1.3 | - | -
rxn10205: isoheptadecanoyl-glycerol-3-phosphate O-acyltransferase | Glycerol-3-phosphate + fa11coa → CoA + 1-isoheptadecanoyl-sn-glycerol 3-phosphate | cytosol | 2.3.1.15 | - | -
rxn05457: tetradecanoyl-ACP:[acyl-carrier-protein] transferase | CoA + Myristoyl-ACP ⇌ Myristoyl-CoA + ACP | cytosol | 2.3.1.1 | - | -
rxn10203: myristoyl-glycerol-3-phosphate O-acyltransferase | Glycerol-3-phosphate + Myristoyl-CoA → CoA + 1-tetradecanoyl-sn-glycerol 3-phosphate | cytosol | 2.3.1.15 | - | -
rxn08548: glycerol-3-phosphate acyltransferase (C14:1) | Glycerol-3-phosphate + Tetradecenoyl-ACP ⇌ ACP + 1-tetradec-7-enoyl-sn-glycerol 3-phosphate | cytosol | 2.3.1.15 | - | -
rxn08552: glycerol-3-phosphate acyltransferase (C18:1) | Glycerol-3-phosphate + Octadecenoyl-ACP ⇌ ACP + 1-octadec-11-enoyl-sn-glycerol 3-phosphate | cytosol | 2.3.1.15 | - | -
rxn05733: cysteine synthase (Thiosulfate) | H2S2O3 + O-Acetyl-L-serine + trdrd → Acetate + Sulfite + L-Cysteine + trdox | cytosol | 4.2.99.8, 2.5.1.47, 2.5.1.49 | - | -
rxn05759: Reduced ferredoxin:H+ oxidoreductase | 2 Oxidizedferredoxin + H2 → 2 H+ + 2 Reducedferredoxin | cytosol | 1.12.7.2 | - | -
rxn05778 | NADH + NH3 + 2-Oxo acid → H2O + NAD + alpha-Amino acid | cytosol | 1.4.1.1, 1.4.1.2, 1.4.1.3, 1.4.1.4, 1.4.1.5, 1.4.1.7, 1.4.1.8, 1.4.1.9, 1.4.1.10, 1.4.1.12, 1.4.1.15, 1.4.1.19, 1.4.1.20 | - | -